Homologous recombination - Acholeplasma hippikon
KEGG pathway ahk03440
Organism: Acholeplasma hippikon (Prokaryotes > Bacteria > Mycoplasmatota > Acholeplasma)
Derived from the reference map by orthology, which does not show that the pathway is active here.
Only part of this genome's gene assignments is listed here.
Class: Genetic Information Processing > Replication and repair

Genes:
pnp (NCTC10172_00512): polyribonucleotide nucleotidyltransferase [K00962; EC 2.7.7.8]
dnaC_2 (NCTC10172_00924): replicative DNA helicase [K02314; EC 5.6.2.3]
dnaG (NCTC10172_00058): DNA primase [K02316; EC 2.7.7.101]
polA (NCTC10172_00664): DNA polymerase I [K02335; EC 2.7.7.7]
dnaE (NCTC10172_00880): DNA polymerase III subunit alpha [K02337; EC 2.7.7.7]
dnaN (NCTC10172_01082): DNA polymerase III subunit beta [K02338; EC 2.7.7.7]
holA (NCTC10172_00600): DNA polymerase III subunit delta [K02340; EC 2.7.7.7]
holB (NCTC10172_00969): DNA polymerase III subunit delta' [K02341; EC 2.7.7.7]
polC_1 (NCTC10172_00599): DNA polymerase III subunit epsilon [K02342; EC 2.7.7.7]
dnaX (NCTC10172_01103): DNA polymerase III subunit gamma/tau [K02343; EC 2.7.7.7]
ssb_1 (NCTC10172_00387): single-strand DNA-binding protein [K03111]
ssb_2 (NCTC10172_00928): single-strand DNA-binding protein [K03111]
dnaB (NCTC10172_00662): replication initiation and membrane attachment protein [K03346]
ruvA (NCTC10172_00646): holliday junction DNA helicase RuvA [K03550]
ruvB (NCTC10172_00645): holliday junction DNA helicase RuvB [K03551; EC 5.6.2.4]
recA (NCTC10172_00596): recombination protein RecA [K03553]
recX (NCTC10172_00679): regulatory protein [K03565]
recD (NCTC10172_00310): exodeoxyribonuclease V alpha subunit [K03581; EC 3.1.11.5]
recO (NCTC10172_00056): DNA repair protein RecO (recombination protein O) [K03584]
recF (NCTC10172_01080): DNA replication and repair protein RecF [K03629]
recN (NCTC10172_00186): DNA repair protein RecN (Recombination protein N) [K03631]
plsX (NCTC10172_00889): ATP-dependent DNA helicase RecG [K03655; EC 5.6.2.4]
pcrA_1 (NCTC10172_01145): ATP-dependent DNA helicase UvrD/PcrA/SRS2 [K03657; EC 5.6.2.4]
pcrA_2 (NCTC10172_01147): ATP-dependent DNA helicase UvrD/PcrA/SRS2 [K03657; EC 5.6.2.4]
prfA2 (NCTC10172_00536): recombination protein U [K03700]
polC_2 (NCTC10172_00867): DNA polymerase III subunit alpha, Gram-positive type [K03763; EC 2.7.7.7]
priA (NCTC10172_00690): primosomal protein N' (replication factor Y) (superfamily II helicase) [K04066; EC 5.6.2.4]
recM (NCTC10172_01105): recombination protein RecR [K06187]
dnaI (NCTC10172_00661): primosomal protein DnaI [K11144]
addA (NCTC10172_00380): ATP-dependent helicase/nuclease subunit A [K16898; EC 5.6.2.4, 3.1.-.-]
